A KEGG organism pathway
Organism: Georgenia phoenicis (Prokaryotes > Bacteria > Actinomycetota > Georgenia)
The steps and any description are KEGG's general ones. This genome's genes are matched to them by orthology.
Only part of this genome's gene assignments is listed here.

Reactions
* 1-Hydroxymethylnaphthalene => 1-Naphthaldehyde. 1-Hydroxymethylnaphthalene + NAD+ <=> 1-Naphthaldehyde + NADH + H+ (R06917, EC 1.1.1.1). Catalysed by acetaldehyde dehydrogenase / alcohol dehydrogenase: adhE (AA0005_16095).
* (2-Naphthyl)methanol => 2-Naphthaldehyde. (2-Naphthyl)methanol + NAD+ <=> 2-Naphthaldehyde + NADH + H+ (R06927, EC 1.1.1.1). Catalysed by acetaldehyde dehydrogenase / alcohol dehydrogenase: adhE.

This pathway is Naphthalene degradation - Georgenia phoenicis.
KEGG pathway gpe00626
Class: Metabolism > Xenobiotics biodegradation and metabolism
